MapMan bin: Clade-specific metabolism > Brassicaceae > glucosinolate degradation > nitrilase
Species: Olea europaea
Database: MapMan bin assignment (PLAZA 5.0)
Identifier: 30.1.2.5
Parent bin: Clade-specific metabolism > Brassicaceae > glucosinolate degradation

Genes assigned to this bin (1):
- Oeu031467.1
